alpha-Linolenic acid metabolism - Luteimonas granuli
KEGG pathway lug00592
Organism: Luteimonas granuli (Prokaryotes > Bacteria > other Gammaproteobacteria > Luteimonas)
Derived from the reference map by orthology, which does not show that the pathway is active here.
Only part of this genome's gene assignments is listed here.
Class: Metabolism > Lipid metabolism

Reactions
  Phosphatidylcholine => (9Z,12Z,15Z)-Octadecatrienoic acid. Phosphatidylcholine + H2O <=> 1-Acyl-sn-glycero-3-phosphocholine + (9Z,12Z,15Z)-Octadecatrienoic acid (R07859, EC 3.1.1.4). Catalysed by phospholipase A1/A2: FPZ22_02340.
  Phosphatidylcholine => (9Z,12Z,15Z)-Octadecatrienoic acid. Phosphatidylcholine + H2O <=> 2-Acyl-sn-glycero-3-phosphocholine + (9Z,12Z,15Z)-Octadecatrienoic acid (R07860, EC 3.1.1.32). Catalysed by phospholipase A1/A2: FPZ22_02340.
